Galr1
Organism: Rattus norvegicus (translated from human by orthology)
Identifier: Q62805
Protein name: Galanin receptor type 1

Regulation collected from pathway and interaction resources:
- Gal (Galanin peptides) activates Galr1 [CellChatDB, CellPhoneDB, CellTalkDB, EMBRACE, Fantom5, Guide2Pharma, HINT, HPMR, HPRD, KEGG, Ramilowski2015, STRING, Wang, connectomeDB2020, iTALK, scConnect; PMID 10689365, 11481429, 11600206, 7524088, 8617199, 9168941, 9685625, 9808667, 9880084, 35594396]
- Galp (Galanin-like peptide) activates Galr1 [CellChatDB, CellPhoneDB, CellTalkDB, EMBRACE, Fantom5, Guide2Pharma, HPMR, Ramilowski2015, Wang, connectomeDB2020, iTALK, scConnect; PMID 1068936515944000, 23233848, 10689365, 15944009, 16]
- Signalling regulators without a cited paper, each activates Galr1: Nfkb1 [Wang]; SPX [KEGG]
- Creb1 (Cyclic AMP-responsive element-binding protein 1) induces transcription of Galr1 [ExTRI, GEREDB, NTNU.Curated; PMID 11145992, 15934937]